A KEGG organism pathway
Organism: Paenibacillus chitinolyticus (Prokaryotes > Bacteria > Bacilli > Paenibacillus)
Derived from the reference map by orthology, which does not show that the pathway is active here.

Genes
PC41400_02585: undecaprenyl/decaprenyl-phosphate alpha-N-acetylglucosaminyl 1-phosphate transferase [K02851; EC 2.7.8.33, 2.7.8.35]
PC41400_02860: acyltransferase [K19294]
PC41400_17655: MBOAT family protein [K19294]
PC41400_26880: glycosyl transferase family 2 [K11936; EC 2.4.1.-]
cysE (PC41400_29260): serine O-acetyltransferase [K00640; EC 2.3.1.30]

Name of this pathway: Exopolysaccharide biosynthesis - Paenibacillus chitinolyticus
KEGG pathway pchi00543
Class: Metabolism > Glycan biosynthesis and metabolism
